A KEGG organism pathway
Organism: Plautia stali symbiont (Prokaryotes > Bacteria > Enterobacteria > unclassified Enterobacteriaceae)
The steps and any description are KEGG's general ones. This genome's genes are matched to them by orthology.
Only part of this genome's gene assignments is listed here.

## Reaction sequence 1 (genes listed for only part of it)
1) GTP => Formamidopyrimidine nucleoside triphosphate. GTP + H2O <=> Formamidopyrimidine nucleoside triphosphate (R00428, EC 3.5.4.16). Catalysed by GTP cyclohydrolase IA: E05_24180.
2) Formamidopyrimidine nucleoside triphosphate => 2,5-Diaminopyrimidine nucleoside triphosphate. Formamidopyrimidine nucleoside triphosphate + H2O <=> 2,5-Diaminopyrimidine nucleoside triphosphate + Formate (R05046, EC 3.5.4.16). Catalysed by GTP cyclohydrolase IA: E05_24180.
3) 2,5-Diaminopyrimidine nucleoside triphosphate <=> 2,5-Diamino-6-(5'-triphosphoryl-3',4'-trihydroxy-2'-oxopentyl)-amino-4-oxopyrimidine (R05048, EC 3.5.4.16). Catalysed by GTP cyclohydrolase IA: E05_24180.
4) 2,5-Diamino-6-(5'-triphosphoryl-3',4'-trihydroxy-2'-oxopentyl)-amino-4-oxopyrimidine => 7,8-Dihydroneopterin 3'-triphosphate. 7,8-Dihydroneopterin 3'-triphosphate + H2O <=> 2,5-Diamino-6-(5'-triphosphoryl-3',4'-trihydroxy-2'-oxopentyl)-amino-4-oxopyrimidine (R04639, EC 3.5.4.16). Catalysed by GTP cyclohydrolase IA: E05_24180.
5) 7,8-Dihydroneopterin 3'-triphosphate => Dihydroneopterin phosphate. 7,8-Dihydroneopterin 3'-triphosphate + H2O <=> Dihydroneopterin phosphate + Diphosphate (R04638, EC 3.6.1.67). Catalysed by dihydroneopterin triphosphate diphosphatase: E05_14590.
6) Dihydroneopterin phosphate => 7,8-Dihydroneopterin. Reaction R04621.
Alternative to steps 5-6: 7,8-Dihydroneopterin 3'-triphosphate => 7,8-Dihydroneopterin. 7,8-Dihydroneopterin 3'-triphosphate + 3 H2O <=> 7,8-Dihydroneopterin + 3 Orthophosphate (R04620, EC 3.1.3.1). Catalysed by alkaline phosphatase: E05_34120.
7) 7,8-Dihydroneopterin => 6-(Hydroxymethyl)-7,8-dihydropterin. 7,8-Dihydroneopterin <=> Glycolaldehyde + 6-(Hydroxymethyl)-7,8-dihydropterin (R03504, EC 4.1.2.25). Catalysed by 7,8-dihydroneopterin aldolase/epimerase/oxygenase: E05_34510.
8) 6-(Hydroxymethyl)-7,8-dihydropterin => 6-Hydroxymethyl-7,8-dihydropterin diphosphate. ATP + 6-(Hydroxymethyl)-7,8-dihydropterin <=> AMP + 6-Hydroxymethyl-7,8-dihydropterin diphosphate (R03503, EC 2.7.6.3). Catalysed by 2-amino-4-hydroxy-6-hydroxymethyldihydropteridine diphosphokinase: folK (E05_02620).
9) From the product of step 7: 6-(Hydroxymethyl)-7,8-dihydropterin => Dihydropteroate. 6-(Hydroxymethyl)-7,8-dihydropterin + 4-Aminobenzoate <=> Dihydropteroate + H2O (R03066, EC 2.5.1.15). Catalysed by dihydropteroate synthase: E05_19200.
10) From the product of step 8: 6-Hydroxymethyl-7,8-dihydropterin diphosphate => Dihydropteroate. 6-Hydroxymethyl-7,8-dihydropterin diphosphate + 4-Aminobenzoate <=> Diphosphate + Dihydropteroate (R03067, EC 2.5.1.15). Catalysed by dihydropteroate synthase: E05_19200.
11) Dihydropteroate => Dihydrofolate. ATP + Dihydropteroate + L-Glutamate <=> ADP + Orthophosphate + Dihydrofolate (R02237, EC 6.3.2.12, 6.3.2.17). Catalysed by dihydrofolate synthase / folylpolyglutamate synthase: E05_22960.
12) Dihydrofolate <=> Tetrahydrofolate. Tetrahydrofolate + NAD+ <=> Dihydrofolate + NADH + H+ (R00936, EC 1.5.1.3). Catalysed by dihydrofolate reductase: E05_44370. Alternatively: Tetrahydrofolate + NADP+ <=> Dihydrofolate + NADPH + H+ (R00939, EC 1.5.1.3). Catalysed by dihydrofolate reductase: E05_44370.

## Reaction sequence 2
1) GTP => Formamidopyrimidine nucleoside triphosphate. Reaction R00428 (E05_24180), as in step 1 of reaction sequence 1.
2) Formamidopyrimidine nucleoside triphosphate => 2,5-Diaminopyrimidine nucleoside triphosphate. Reaction R05046 (E05_24180), as in step 2 of reaction sequence 1.
3) 2,5-Diaminopyrimidine nucleoside triphosphate => 2,5-Diamino-6-(5'-triphosphoryl-3',4'-trihydroxy-2'-oxopentyl)-amino-4-oxopyrimidine. Reaction R05048 (E05_24180), as in step 3 of reaction sequence 1.
4) 2,5-Diamino-6-(5'-triphosphoryl-3',4'-trihydroxy-2'-oxopentyl)-amino-4-oxopyrimidine => 7,8-Dihydroneopterin 3'-triphosphate. Reaction R04639 (E05_24180), as in step 4 of reaction sequence 1.
5) 7,8-Dihydroneopterin 3'-triphosphate => 6-Carboxy-5,6,7,8-tetrahydropterin. 7,8-Dihydroneopterin 3'-triphosphate + H2O <=> 6-Carboxy-5,6,7,8-tetrahydropterin + Acetaldehyde + Triphosphate (R09959, EC 4.1.2.50). Catalysed by 6-pyruvoyltetrahydropterin/6-carboxytetrahydropterin synthase: E05_44980.
6) 6-Carboxy-5,6,7,8-tetrahydropterin => 7-Carboxy-7-carbaguanine. 6-Carboxy-5,6,7,8-tetrahydropterin <=> 7-Carboxy-7-carbaguanine + Ammonia (R10002, EC 4.3.99.3). Catalysed by 7-carboxy-7-deazaguanine synthase: E05_46120.
7) 7-Carboxy-7-carbaguanine => 7-Cyano-7-carbaguanine. 2 ATP + Ammonia + 7-Carboxy-7-carbaguanine <=> 2 AMP + 2 Diphosphate + 7-Cyano-7-carbaguanine (R09978, EC 6.3.4.20). Catalysed by 7-cyano-7-deazaguanine synthase: E05_48700.
8) 7-Cyano-7-carbaguanine => 7-Aminomethyl-7-carbaguanine. 7-Aminomethyl-7-carbaguanine + 2 NADP+ <=> 7-Cyano-7-carbaguanine + 2 NADPH + 2 H+ (R07605, EC 1.7.1.13). Catalysed by 7-cyano-7-deazaguanine reductase: E05_46310.

## Reaction sequence 3
1) GTP => (8S)-3',8-Cyclo-7,8-dihydroguanosine 5'-triphosphate. GTP + S-Adenosyl-L-methionine + Reduced acceptor <=> (8S)-3',8-Cyclo-7,8-dihydroguanosine 5'-triphosphate + 5'-Deoxyadenosine + L-Methionine + Acceptor (R09394, EC 4.1.99.22). Catalysed by GTP 3',8-cyclase: E05_08720.
2) (8S)-3',8-Cyclo-7,8-dihydroguanosine 5'-triphosphate => Precursor Z. (8S)-3',8-Cyclo-7,8-dihydroguanosine 5'-triphosphate + H2O <=> Precursor Z + Diphosphate (R11372, EC 4.6.1.17). Catalysed by cyclic pyranopterin monophosphate synthase: E05_08740.
3) Precursor Z => Molybdopterin. Precursor Z + 2 Thiocarboxy-[sulfur-carrier protein] <=> Molybdopterin + 2 Sulfur-carrier protein (R09395, EC 2.8.1.12). Catalysed by molybdopterin synthase catalytic subunit: E05_08760.
4) Molybdopterin => Adenylated molybdopterin. ATP + Molybdopterin <=> Diphosphate + Adenylated molybdopterin (R09726, EC 2.7.7.75). Catalysed by molybdopterin adenylyltransferase: E05_08730; molybdopterin adenylyltransferase: E05_39620.
5) Adenylated molybdopterin => Molybdoenzyme molybdenum cofactor. Adenylated molybdopterin + Molybdate <=> Molybdoenzyme molybdenum cofactor + AMP + H2O (R09735, EC 2.10.1.1). Catalysed by molybdopterin molybdotransferase: E05_09740.

## Further reactions
GTP => 2,5-Diamino-6-(5-phospho-D-ribosylamino)pyrimidin-4(3H)-one. GTP + 4 H2O <=> Formate + 2,5-Diamino-6-(5-phospho-D-ribosylamino)pyrimidin-4(3H)-one + 2 Orthophosphate (R00425, EC 3.5.4.25). Catalysed by GTP cyclohydrolase II: E05_16330.
7,8-Dihydroneopterin 3'-triphosphate => 6-Pyruvoyltetrahydropterin. 7,8-Dihydroneopterin 3'-triphosphate <=> 6-Pyruvoyltetrahydropterin + Triphosphate (R04286, EC 4.2.3.12). Catalysed by 6-pyruvoyltetrahydropterin/6-carboxytetrahydropterin synthase: E05_44980.
7,8-Dihydroneopterin => 7,8-Dihydroxanthopterin. 7,8-Dihydroneopterin + Oxygen <=> 7,8-Dihydroxanthopterin + Formate + Glycolaldehyde (R11037, EC 1.13.11.81). Catalysed by 7,8-dihydroneopterin aldolase/epimerase/oxygenase: E05_34510.
7,8-Dihydroneopterin <=> 7,8-Dihydromonapterin (R11073, EC 5.1.99.8). Catalysed by 7,8-dihydroneopterin aldolase/epimerase/oxygenase: E05_34510.
Dihydrofolate <=> Folate. Dihydrofolate + NAD+ <=> Folate + NADH + H+ (R02235, EC 1.5.1.3). Catalysed by dihydrofolate reductase: E05_44370.
Folate => Tetrahydrofolate. Tetrahydrofolate + 2 NAD+ <=> Folate + 2 NADH + 2 H+ (R00937, EC 1.5.1.3). Catalysed by dihydrofolate reductase: E05_44370.
Tetrahydrofolate <=> THF-L-glutamate. ATP + Tetrahydrofolate + L-Glutamate <=> ADP + Orthophosphate + THF-L-glutamate (R00942, EC 6.3.2.17). Catalysed by dihydrofolate synthase / folylpolyglutamate synthase: E05_22960.
Folate => Tetrahydrofolate. Tetrahydrofolate + 2 NADP+ <=> Folate + 2 NADPH + 2 H+ (R00940, EC 1.5.1.3). Catalysed by dihydrofolate reductase: E05_44370.
Dihydrofolate <=> Folate. Dihydrofolate + NADP+ <=> Folate + NADPH + H+ (R02236, EC 1.5.1.3). Catalysed by dihydrofolate reductase: E05_44370.
7,8-Dihydrobiopterin => Tetrahydrobiopterin. Tetrahydrobiopterin + NADP+ <=> 7,8-Dihydrobiopterin + NADPH + H+ (R11765, EC 1.5.1.3). Catalysed by dihydrofolate reductase: E05_44370.
Molybdoenzyme molybdenum cofactor => Guanylyl molybdenum cofactor. Molybdoenzyme molybdenum cofactor + GTP <=> Guanylyl molybdenum cofactor + Diphosphate (R11581, EC 2.7.7.77). Catalysed by molybdenum cofactor guanylyltransferase: E05_01120.
Chorismate => 4-Amino-4-deoxychorismate. Chorismate + L-Glutamine <=> 4-Amino-4-deoxychorismate + L-Glutamate (R01716, EC 2.6.1.85). Catalysed by para-aminobenzoate synthetase component II: E05_41090; para-aminobenzoate synthetase component I: E05_15330.
4-Amino-4-deoxychorismate => 4-Aminobenzoate. 4-Amino-4-deoxychorismate <=> 4-Aminobenzoate + Pyruvate (R05553, EC 4.1.3.38). Catalysed by 4-amino-4-deoxychorismate lyase: E05_36760.
THF-polyglutamate <=> THF-polyglutamate. ATP + THF-polyglutamate(n) + L-Glutamate <=> ADP + Orthophosphate + THF-polyglutamate(n+1) (R04241, EC 6.3.2.17). Catalysed by dihydrofolate synthase / folylpolyglutamate synthase: E05_22960.

Name of this pathway: Folate biosynthesis - Plautia stali symbiont
KEGG pathway psts00790
Class: Metabolism > Metabolism of cofactors and vitamins

## Modules complete in this genome
Tetrahydrofolate biosynthesis, GTP => THF (M00126)
Molybdenum cofactor biosynthesis, GTP => molybdenum cofactor (M00880)
PreQ1 biosynthesis, GTP => 7-Aminomethyl-7-deazaguanine (M00988)
